Organism: Cephaloticoccus capnophilus. Proteins placed by automatic annotation (unreviewed entries).

Sub-pathway: L-tryptophan from chorismate
Step 1 of 5: anthranilate synthase (EC 4.1.3.27). Genes: trpE (AXK12_02035, A0A139SSD9)
  chorismate + L-glutamine = anthranilate + pyruvate + L-glutamate + H(+) [RHEA:21732]
Step 2 of 5: anthranilate phosphoribosyltransferase (EC 2.4.2.18). Genes: trpD (AXK12_01975, A0A139SSF3)
  N-(5-phospho-beta-D-ribosyl)anthranilate + diphosphate = 5-phospho-alpha-D-ribose 1-diphosphate + anthranilate [RHEA:11768]
Step 3 of 5: phosphoribosylanthranilate isomerase (EC 5.3.1.24). Genes: trpF (AXK12_01160, A0A139STP0)
  N-(5-phospho-beta-D-ribosyl)anthranilate = 1-(2-carboxyphenylamino)-1-deoxy-D-ribulose 5-phosphate [RHEA:21540]
Step 4 of 5: indole-3-glycerol-phosphate synthase (EC 4.1.1.48). Genes: trpC (AXK12_07630, A0A139SIH0)
  1-(2-carboxyphenylamino)-1-deoxy-D-ribulose 5-phosphate + H(+) = (1S,2R)-1-C-(indol-3-yl)glycerol 3-phosphate + CO2 + H2O [RHEA:23476]
Step 5 of 5: tryptophan synthase (EC 4.2.1.20). Genes: trpA (AXK12_00165, A0A139SKD6), trpB (AXK12_02595, A0A139SR42)
  (1S,2R)-1-C-(indol-3-yl)glycerol 3-phosphate + L-serine = D-glyceraldehyde 3-phosphate + L-tryptophan + H2O [RHEA:10532]

Pathway: L-tryptophan biosynthesis (amino-acid biosynthesis) in Cephaloticoccus capnophilus.
